Drug metabolism - other enzymes - Stylophora pistillata (Smooth Cauliflower Coral)
KEGG pathway spis00983
Organism: Stylophora pistillata (Smooth Cauliflower Coral) (Eukaryotes > Animals > other Eumetazoa > Cnidarians)
Derived from the reference map by orthology, which does not show that the pathway is active here.
Class: Metabolism > Xenobiotics biodegradation and metabolism

[Reactions]
  Doxifluridine (JP19/INN) => Fluorouracil (JP19/USP/INN). 5'-Deoxy-5-fluorouridine + Orthophosphate <=> 5-FU + 5-Deoxyribose-1-phosphate (R08222, EC 2.4.2.4). Catalysed by thymidine phosphorylase: 111322004.
  Fluorouracil (JP19/USP/INN) => 5,6-Dihydro-5-fluorouracil. 5-FU + NADPH + H+ <=> 5,6-Dihydro-5-fluorouracil + NADP+ (R08226, EC 1.3.1.2). Catalysed by dihydropyrimidine dehydrogenase (NADP+): 111320636.
  5,6-Dihydro-5-fluorouracil => alpha-Fluoro-beta-ureidopropionic acid. 5,6-Dihydro-5-fluorouracil + H2O <=> alpha-Fluoro-beta-ureidopropionic acid (R08227, EC 3.5.2.2). Catalysed by dihydropyrimidinase: 111338963.
  alpha-Fluoro-beta-ureidopropionic acid => alpha-Fluoro-beta-alanine. alpha-Fluoro-beta-ureidopropionic acid + H2O <=> alpha-Fluoro-beta-alanine + CO2 + Ammonia (R08228, EC 3.5.1.6). Catalysed by beta-ureidopropionase: 111330109.
  Fluorouracil (JP19/USP/INN) <=> 5-Fluorouridine. 5-FU + alpha-D-Ribose 1-phosphate <=> 5-Fluorouridine + Orthophosphate (R08229, EC 2.4.2.3). Catalysed by uridine phosphorylase: 111327538.
  5-Fluorouridine => 5-Fluorouridine monophosphate. 5-Fluorouridine + ATP <=> 5-Fluorouridine monophosphate + ADP (R08232, EC 2.7.1.48). Catalysed by uridine kinase: 111323657, 111336772.
  5-Fluorouridine monophosphate => 5-Fluorouridine diphosphate. ATP + 5-Fluorouridine monophosphate <=> ADP + 5-Fluorouridine diphosphate (R11891, EC 2.7.4.14). Catalysed by UMP-CMP kinase: 111323076.
  5-Fluorouridine diphosphate => 5-Fluorodeoxyuridine diphosphate. 5-Fluorodeoxyuridine diphosphate + Thioredoxin disulfide + H2O <=> 5-Fluorouridine diphosphate + Thioredoxin (R11893, EC 1.17.4.1). Catalysed by ribonucleoside-diphosphate reductase subunit M1: 111341578; ribonucleoside-diphosphate reductase subunit M2: 111336795, 111326489.
  5-Fluorodeoxyuridine diphosphate => 5-Fluorodeoxyuridine triphosphate. ATP + 5-Fluorodeoxyuridine diphosphate <=> ADP + 5-Fluorodeoxyuridine triphosphate (R11895, EC 2.7.4.6). Catalysed by nucleoside-diphosphate kinase: 111331665, 111332815, 111336778.
  5-Fluorodeoxyuridine triphosphate => 5-Fluorodeoxyuridine monophosphate. 5-Fluorodeoxyuridine triphosphate + H2O <=> 5-Fluorodeoxyuridine monophosphate + Diphosphate (R11896, EC 3.6.1.23). Catalysed by dUTP diphosphatase: 111341491.
  5-Fluorodeoxyuridine monophosphate => 5-Fluorodeoxyuridine diphosphate. ATP + 5-Fluorodeoxyuridine monophosphate <=> ADP + 5-Fluorodeoxyuridine diphosphate (R11892, EC 2.7.4.14). Catalysed by UMP-CMP kinase: 111323076.
  5-Fluorouridine diphosphate => 5-Fluorouridine triphosphate. ATP + 5-Fluorouridine diphosphate <=> ADP + 5-Fluorouridine triphosphate (R11894, EC 2.7.4.6). Catalysed by nucleoside-diphosphate kinase: 111331665, 111332815, 111336778.
  Fluorouracil (JP19/USP/INN) <=> Floxuridine (USP/INN). 5-FU + 2-Deoxy-D-ribose 1-phosphate <=> 5-Fluorodeoxyuridine + Orthophosphate (R08230, EC 2.4.2.4). Catalysed by thymidine phosphorylase: 111322004.
  Floxuridine (USP/INN) => 5-Fluorodeoxyuridine monophosphate. 5-Fluorodeoxyuridine + ATP <=> 5-Fluorodeoxyuridine monophosphate + ADP (R08233, EC 2.7.1.21). Catalysed by thymidine kinase: 111338130, 111345321.
  Fluorouracil (JP19/USP/INN) => 5-Fluorouridine monophosphate. 5-FU + 5-Phospho-alpha-D-ribose 1-diphosphate <=> 5-Fluorouridine monophosphate + Diphosphate (R08231, EC 2.4.2.10). Catalysed by uridine monophosphate synthetase: 111340904.
  Mercaptopurine (INN) => 6-Thiourate. 6-Mercaptopurine + 2 H2O + 2 Oxygen <=> 6-Thiourate + 2 Hydrogen peroxide (R08235, EC 1.17.3.2). Catalysed by xanthine dehydrogenase/oxidase: 111324914, 111344894, 111323187, 111323199.
  Mercaptopurine (INN) => 6-Methylmercaptopurine. 6-Mercaptopurine + S-Adenosyl-L-methionine <=> 6-Methylmercaptopurine + S-Adenosyl-L-homocysteine (R08236, EC 2.1.1.67). Catalysed by thiopurine S-methyltransferase: 111343284, 111345253, 111324775, 111347609.
  6-Methylmercaptopurine => 6-Methylthiopurine 5'-monophosphate ribonucleotide. 6-Methylmercaptopurine + 5-Phospho-alpha-D-ribose 1-diphosphate <=> 6-Methylthiopurine 5'-monophosphate ribonucleotide + Diphosphate (R08238, EC 2.4.2.8). Catalysed by hypoxanthine phosphoribosyltransferase: 111336657.
  Mercaptopurine (INN) => 6-Thioinosine-5'-monophosphate. 6-Mercaptopurine + 5-Phospho-alpha-D-ribose 1-diphosphate <=> 6-Thioinosine-5'-monophosphate + Diphosphate (R08237, EC 2.4.2.8). Catalysed by hypoxanthine phosphoribosyltransferase: 111336657.
  6-Thioinosine-5'-monophosphate => 6-Methylthiopurine 5'-monophosphate ribonucleotide. 6-Thioinosine-5'-monophosphate + S-Adenosyl-L-methionine <=> 6-Methylthiopurine 5'-monophosphate ribonucleotide + S-Adenosyl-L-homocysteine (R08239, EC 2.1.1.67). Catalysed by thiopurine S-methyltransferase: 111343284, 111345253, 111324775, 111347609.
  6-Thioinosine-5'-monophosphate => 6-Thioxanthine 5'-monophosphate. 6-Thioinosine-5'-monophosphate + NAD+ + H2O <=> 6-Thioxanthine 5'-monophosphate + NADH + H+ (R08240, EC 1.1.1.205). Catalysed by IMP dehydrogenase: 111343707, 111338730.
  6-Thioxanthine 5'-monophosphate => 6-Thioguanosine monophosphate. 6-Thioxanthine 5'-monophosphate + ATP + L-Glutamine + H2O <=> 6-Thioguanosine monophosphate + AMP + Diphosphate + L-Glutamate (R08244, EC 6.3.5.2). Catalysed by GMP synthase (glutamine-hydrolysing): 111327160.
  6-Thioguanosine monophosphate => 6-Methylthioguanosine monophosphate. 6-Thioguanosine monophosphate + S-Adenosyl-L-methionine <=> 6-Methylthioguanosine monophosphate + S-Adenosyl-L-homocysteine (R08246, EC 2.1.1.67). Catalysed by thiopurine S-methyltransferase: 111343284, 111345253, 111324775, 111347609.
  6-Mercaptopurine ribonucleoside triphosphate => 6-Thioinosine-5'-monophosphate. 6-Mercaptopurine ribonucleoside triphosphate + H2O <=> 6-Thioinosine-5'-monophosphate + Diphosphate (R08243, EC 3.6.1.66). Catalysed by XTP/dITP diphosphohydrolase: 111327828.
  Tioguanine (INN) => 6-Thioguanosine monophosphate. Thioguanine + 5-Phospho-alpha-D-ribose 1-diphosphate <=> 6-Thioguanosine monophosphate + Diphosphate (R08245, EC 2.4.2.8). Catalysed by hypoxanthine phosphoribosyltransferase: 111336657.
  Hepatotoxins => R-S-Glutathione. Hepatotoxins + Glutathione <=> R-S-Glutathione (R11905, EC 2.5.1.18). Catalysed by glutathione S-transferase: 111334297, 111326593, 111326594, 111324781, 111324782, 111322205, 111335414, 111325099, 111325129; glutathione S-transferase P: 111323991.
  SN-38 => SN38 glucuronide. SN-38 + UDP-glucuronate <=> SN38 glucuronide + UDP (R08259, EC 2.4.1.17). Catalysed by glucuronosyltransferase: 111320685, 111320747, 111336918, 111322138, 111333939, 111325622, 111338207, 111344354, 111322128.
  SN38 glucuronide => SN-38. SN38 glucuronide + H2O <=> SN-38 + D-Glucuronate (R08260, EC 3.2.1.31). Catalysed by beta-glucuronidase: 111339083, 111339084, 111345370.
